Peptidoglycan recycling in Janthinobacterium svalbardense

Class: Cell wall biogenesis. Proteins placed by automatic annotation (unreviewed entries).

Member: anhydro-N-acetylmuramic acid kinase (EC 2.7.1.170). Genes: anmK (CNX70_05020, A0A290WSL5)
  1,6-anhydro-N-acetyl-beta-muramate + ATP + H2O = N-acetyl-D-muramate 6-phosphate + ADP + H(+) [RHEA:24952]
Member: N-acetylmuramic acid 6-phosphate etherase (EC 4.2.1.126). Genes: murQ (CNX70_00945, A0A290WPW5)
  N-acetyl-D-muramate 6-phosphate + H2O = N-acetyl-D-glucosamine 6-phosphate + (R)-lactate [RHEA:26410]
Member: UDP-N-acetylmuramate L-alanyl-gamma-D-glutamyl-meso-2,6-diaminoheptanedioate ligase (EC 6.3.2.45). Genes: mpl (CNX70_25420, A0A290X1X6)
  UDP-N-acetyl-alpha-D-muramate + L-alanyl-gamma-D-glutamyl-meso-2,6-diaminopimelate + ATP = UDP-N-acetyl-alpha-D-muramoyl-L-alanyl-gamma-D-glutamyl-meso-2,6-diaminopimelate + ADP + phosphate + H(+) [RHEA:29563]
